Entner-Doudoroff pathway in Polymorphum gilvum SL003B-26A1

Genome GCF_000192745.1 (Alphaproteobacteria); 1 of 1 orthologous groups present.

- Eda, 2-keto-3-deoxy-6-phosphogluconate aldolase (COG0800; EC 4.1.2.14): SL003B_RS07365 (WP_013652201.1, 212 aa)
  2-dehydro-3-deoxy-6-phospho-D-gluconate = D-glyceraldehyde 3-phosphate + pyruvate
